Organism: Homo sapiens

Components:
1. DPM1 (Dolichol-phosphate mannosyltransferase subunit 1, UniProt O60762)
2. UQCC3 (Ubiquinol-cytochrome-c reductase complex assembly factor 3, UniProt Q6UW78)

hu.MAP: huMAP3_06206.1
Evidence: machine learning method evidence used in automatic assertion (ECO:0008004)

Complex: Predicted complex DPM1-UQCC3
Complex Portal accession: CPX-20751